Betaine biosynthesis via choline pathway in Puniceispirillum marinum (SeqCode)

Class: Amine and polyamine biosynthesis. Proteins placed by automatic annotation (unreviewed entries).

Sub-pathway: betaine aldehyde from choline (cytochrome c reductase route)
Step 1 of 1: choline dehydrogenase (EC 1.1.99.1). Genes: SAR116_2011 (D5BN61)
  choline + A = betaine aldehyde + AH2 [RHEA:17433]
